Propanoate degradation in Olsenella profusa F0195

Class: Organic acid metabolism. Proteins placed by automatic annotation (unreviewed entries).

Member: 3-isopropylmalate dehydratase (EC 4.2.1.33). Genes: leuC (HMPREF1316_1414, U2V3P0)
  (2R,3S)-3-isopropylmalate = (2S)-2-isopropylmalate [RHEA:32287]
